2509433.3 (emmamglass/ProbioticsAndWomensHealth): Reactions with no subsystem
Organism: Senegalimassilia faecalis
94 reactions and 92 genes.
The model names genes by KEGG entries, such as gms:SOIL9_14150. These are probably homologs, not this organism's own genes.

1. Pled, EC 2.7.7.65
   2 GTP <=> 2 PPi + cdiGMP + 2 H+  (cytosol)
   Genes: gms:SOIL9_14150 or mgm:Mmc1_2943 or bpe:BP3507 or ccx:COCOR_02309 or scl:sce2847 or mai:MICA_2186 or ppsc:EHS13_20670 or mlg:CWB41_12510 or sua:Saut_1873 or gca:Galf_1641

2. 4-(phosphonooxy)threonine:NAD oxidoreductase, EC 1.1.1.262
   NAD + 4-(Phosphonooxy)-threonine => NADH + CO2 + 3-Amino-2-oxopropyl phosphate  (cytosol)
   Genes: rhj:HZY79_12550

3. (FeFe)-hydrogenase, EC 1.12.7.2, 1.12.99.-
   2 Reducedferredoxin + 2 H+ <=> 2 Oxidizedferredoxin + H2  (cytosol)
   Genes: mem:Memar_1007 or ppd:Ppro_3524 or mig:Metig_0928 or rpa:RPA0134 or mhu:Mhun_2588

4. 2-oxoglutarate synthase, EC 1.2.7.3
   Succinyl-CoA + CO2 + H+ + Reducedferredoxin <=> CoA + 2-Oxoglutarate + Oxidizedferredoxin  (cytosol)
   Genes: dpr:Despr_1357 or toc:Toce_1205 or thq:T2812B_05380 or dsd:GD606_05810

5. rxn41598_c, EC 1.18.6.2
   12 Reduced-ferredoxins + 40 H2O + 40 ATP + N2 <=> 12 Oxidized-ferredoxins + 40 ADP + 40 Phosphate + 2 NH3 + 26 H+ + 3 H2  (cytosol)

6. Phenylacetyl-CoA oxygenase/reductase
   O2 + Phenylacetyl-CoA + H2 <=> 1,2-Dihydroxy-1,2-dihydrophenylacetyl-CoA  (cytosol)

7. 1,2-Dihydroxy-1,2-dihydrophenylacetyl-CoA Hydratase/Isomerase/Ketothiolase complex
   1,2-Dihydroxy-1,2-dihydrophenylacetyl-CoA + 2 H2O + CoA <=> Acetyl-CoA + H+ + (3S)-3-Hydroxyadipyl-CoA + H2  (cytosol)

8. acetyl-CoA:phosphinothricin N-acetyltransferase, EC 2.3.1.183
   L-2-Amino-4-(hydroxymethylphosphinyl)butanoate + Acetyl-CoA <=> N-Acetylphinothricin + CoA + H+  (cytosol)
   Genes: ag:CAA35093

9. Acetyl-Coa Carboxylase (Biotin-Dependent), EC 6.4.1.2
   Acetyl-CoA + Carboxybiotin-carboxyl-carrier protein <=> Malonyl-CoA + Holo-[carboxylase]  (cytosol)
   Genes: lfr:LC40_0226

10. b-ketoacyl synthetase (n-C18:1)
   15 NADPH + Acetyl-CoA + 22 H+ + 8 Malonyl-CoA <=> 7 H2O + 15 NADP + 9 CoA + 8 CO2 + octadecenoate  (cytosol)

11. Fatty acid oxidation (octadecenoate)
   octadecenoate + 8 H2O + ATP + 8 NAD + 9 CoA + 7 FAD <=> 8 NADH + PPi + AMP + 9 Acetyl-CoA + 9 H+ + 7 FADH2  (cytosol)

12. Fatty acid oxidation (n-C16:0)
   7 NADH + PPi + AMP + 8 Acetyl-CoA + 8 H+ + 7 FADH2 => 7 H2O + ATP + 7 NAD + 8 CoA + 7 FAD + Palmitate  (cytosol)

13. Lysophospholipase L1 (2-acylglycerophosphotidate, n-C16:0) (periplasm), EC 3.1.1.5
   H2O + 1-hexadecanoyl-sn-glycerol 3-phosphate <=> 2 H+ + Glycerol-3-phosphate + Palmitate  (cytosol)

14. Lysophospholipase L1 (2-acylglycerophosphotidate, n-C18:0) (periplasm), EC 3.1.1.5
   1-octadecanoyl-sn-glycerol 3-phosphate + H2O <=> ocdca + H+ + Glycerol-3-phosphate  (cytosol)

15. Phosphatidylglycerol synthase (n-C16:0), EC 2.7.8.5
   CDP-1,2-dihexadecanoylglycerol + Glycerol-3-phosphate <=> Phosphatidylglycerophosphate dihexadecanoyl + CMP  (cytosol)

16. Lipid composition
   0.005 Phosphatidylglycerophosphate ditetradecanoyl + 0.005 Phosphatidylglycerophosphate dihexadecanoyl + 0.005 Phosphatidylglycerol dioctadecanoyl + 0.005 Diglucosyl-1,2 dipalmitoylglycerol + 0.005 Diglucosyl-1,2 dimyristoylglycerol + 0.005 Monoglucosyl-1,2 dipalmitoylglycerol + 0.005 Monoglucosyl-1,2 dimyristoylglycerol => Lipid  (cytosol)

17. Biomass Reaction
   0.4 Protein biosynthesis + 0.15 RNA transcription + 0.05 DNA replication + 0.05 Lipid + 0.2 Cell Wall polymer + 0.2 Cofactor Pool + 20 H2O + 20 ATP => Biomass + 20 ADP + 20 Phosphate  (cytosol)

18. Sn Glycerol 3 Phosphate D Glucose 6 Phosphotransferase
   Glycerol-3-phosphate + ALPHA-D-GLUCOSE <=> D-glucose-6-phosphate + Glycerol  (cytosol)

19. cardiolipin synthase (periplasmic, n-C18:0)
   2 Phosphatidylglycerol dioctadecanoyl <=> Glycerol + cardiolipin tetraoctadecanoyl  (cytosol)

20. cardiolipin hydrolase (periplasm, n-C18:0)
   cardiolipin tetraoctadecanoyl + H2O <=> 1,2-dioctadecanoyl-sn-glycerol 3-phosphate + Phosphatidylglycerol dioctadecanoyl  (cytosol)

21. Phospholipase A2 (phosphatidate, n-C18:0) (periplasm), EC 3.1.1.4
   H2O + 1,2-dioctadecanoyl-sn-glycerol 3-phosphate <=> 2 H+ + ocdca + 1-octadecanoyl-sn-glycerol 3-phosphate  (cytosol)

22. Phosphatidylglycerol synthase (n-C14:0), EC 2.7.8.5
   Glycerol-3-phosphate + CDP-1,2-ditetradecanoylglycerol <=> Phosphatidylglycerophosphate ditetradecanoyl + CMP  (cytosol)

23. Lysophospholipase L2 (2-acylglycerophosphotidate, n-C14:0), EC 3.1.1.5
   H2O + 2-tetradecanoyl-sn-glycerol 3-phosphate <=> 2 H+ + Glycerol-3-phosphate + Myristic acid  (cytosol)

24. Phospholipase A1 (phosphatidate, n-C14:0) (periplasm), EC 3.1.1.32
   1,2-ditetradecanoyl-sn-glycerol 3-phosphate + H2O <=> Myristic acid + 2-tetradecanoyl-sn-glycerol 3-phosphate + H+  (cytosol)

25. Cofactor Pool
   0.005 Folate + 0.005 Mn2+ + 0.005 Na+ + 0.005 Ca2+ + 0.005 K+ + 0.005 Cl- + 0.005 BIOT + 0.005 PAN + 0.005 Pyridoxol + 0.005 Nicotinamide + 0.005 ABEE + 0.005 Riboflavin + 0.005 Thiamin + 0.005 Co2+ + 0.005 Mg + 0.005 Fe2+ + 0.005 Acetyl-CoA + 0.0005 CoA + 0.0005 FAD + 0.005 NAD + 0.005 NADH + 0.005 NADP + 0.005 NADPH + 0.005 ATP + 0.005 ADP + 0.5 Phosphate + 0.005 PPi + 0.005 GTP + 0.005 GDP => Cofactor Pool  (cytosol)

26. Fatty acid oxidation (tetradecanoate)
   6 NADH + PPi + AMP + 7 Acetyl-CoA + 7 H+ + 6 FADH2 => 6 H2O + ATP + 6 NAD + 7 CoA + 6 FAD + Myristic acid  (cytosol)

27. Fatty acid oxidation (octadecanoate)
   8 NADH + PPi + AMP + 9 Acetyl-CoA + 9 H+ + 8 FADH2 => 8 H2O + ATP + 8 NAD + 9 CoA + 8 FAD + ocdca  (cytosol)

28. biotin carboxylase, EC 6.3.4.14
   ATP + H2CO3 + Holo-[carboxylase] <=> Carboxybiotin-carboxyl-carrier protein + ADP + Phosphate + H+  (cytosol)
   Genes: eyy:EGYY_05880 or cbac:JI75_06975

29. nitrogenase
   32 H2O + 32 ATP + N2 + 8 ferredoxin (reduced) 2[4Fe-4S] <=> 32 ADP + 32 Phosphate + 2 NH3 + 22 H+ + H2 + 8 ferredoxin (oxidized) 2[4Fe-4S]  (cytosol)

30. indolepyruvate ferredoxin oxidoreductase (phenylpyvurate)
   2 ferredoxin (oxidized) 2[4Fe-4S] + CoA + Phenylpyruvate <=> 2 ferredoxin (reduced) 2[4Fe-4S] + CO2 + H+ + Phenylacetyl-CoA  (cytosol)

31. [enzyme]-S-sulfanylcysteine:tRNA-uridine sulfurtransferase(ATP-hydrolysing), EC 2.8.1.4
   tRNA uridine + C15812 + ATP <=> tRNA containing s2U + C15811 + PPi + AMP  (cytosol)
   Genes: rub:GBA63_09860 or cbac:JI75_03400

32. Monocarboxylic acid amide amidohydrolase, EC 3.5.1.4
   Monocarboxylic acid amide + H2O <=> Carboxylic acid + NH3  (cytosol)
   Genes: ele:Elen_2995 or lagg:B0E33_10030 or ele:Elen_2928

33. O3-Acetyl-L-serine acetate-lyase (adding hydrogen sulfide), EC 2.5.1.47, 2.5.1.49
   H2S2O3 + O-Acetyl-L-serine + trdrd <=> Sulfite + L-Cysteine + Acetate + H+ + trdox  (cytosol)
   Genes: ele:Elen_0295 or ddt:AAY81_09225 or rch:RUM_07500 or aeq:AEQU_1955

34. Threonine dehydrogenase
   H2O + NAD + L-Threonine <=> NADH + Acetate + Glycine + 2 H+  (cytosol)

35. Glycodeoxycholate amidohydrolase, EC 3.5.1.24
   Glycodeoxycholate + H2O <=> Deoxycholate + Glycine  (cytosol)
   Genes: sro:Sros_5941 or btp:D805_0402

36. Protein biosynthesis
   0.05 L-Tryptophan + 0.5 L-Alanine + 0.25 L-Arginine + 0.5 L-Asparagine + 0.5 L-Aspartate + 0.05 L-Cysteine + 0.25 L-Glutamine + 0.5 L-Glutamate + 0.5 Glycine + 0.05 L-Histidine + 0.5 L-Isoleucine + 0.5 L-Leucine + 0.5 L-Lysine + 0.25 L-Methionine + 0.5 L-Phenylalanine + 0.25 L-Proline + 0.5 L-Serine + 0.5 L-Threonine + 0.25 L-Tyrosine + 0.5 L-Valine + H2O + 20 ATP => Protein biosynthesis + 20 ADP + 20 Phosphate  (cytosol)

37. Taurodeoxycholate amidohydrolase, EC 3.5.1.24
   Taurodeoxycholate + H2O <=> Taurine + Deoxycholate  (cytosol)
   Genes: sro:Sros_5941 or btp:D805_0402

38. Hydrogen Sulfide Nadp Oxidoreductase
   3 H2O + NADP + H2S <=> NADPH + 5 H+ + Sulfite  (cytosol)
   Genes: ttm:Tthe_0147 or psyt:DSAG12_03221 or cace:CACET_c04130

39. Amp,Sulfite:Thioredoxin-Disulfide Oxidoreductase(Adenosine-5'-Phosphosulfate-Forming), EC 1.8.4.10
   APS + trdrd <=> AMP + H+ + Sulfite + trdox  (cytosol)

40. O-Succinylhomoserine (Thiol)-Lyase, EC 2.5.1.48
   L-Cysteine + O-Succinyl-L-homoserine => Cystathionine + Succinate + H+  (cytosol)
   Genes: cbac:JI75_06640

41. protoporphyrinogen oxidase (anaerobic), EC 1.3.3.4
   3 Fumarate + ProtoporphyrinogenIX <=> 3 Succinate + Protoporphyrin  (cytosol)

42. protoporphyrinogen oxidase anaerobic
   ProtoporphyrinogenIX <=> 6 H+ + Protoporphyrin  (cytosol)

43. Protoporphyrinogen oxidase, EC 1.3.3.4
   3 O2 + 6 H+ + ProtoporphyrinogenIX <=> 6 H2O + Protoporphyrin  (cytosol)

44. Udp-N-Acetyl-D-Galactosamine:D-Glucuronyl-N-Acetyl-1,3-Beta-D-Galactosaminylproteoglycan Beta-1,4-N-Acetylgalactosaminyltransferase, EC 2.4.1.175
   D-Glucuronyl-N-acetyl-1,3-beta-D-galactosaminylproteoglycan + UDP-N-acetyl-D-galactosamine <=> N-Acetyl-beta-D-galactosaminyl-1,4-beta-D-glucuronyl-N-acetyl-1,3- beta-D-galactosaminylproteoglycan + UDP  (cytosol)
   Genes: fbl:Fbal_0446 or ifl:C1H71_08995

45. 3'(2'),5'-BISPHOSPHATE-NUCLEOTIDASE-RXN, EC 3.1.3.7
   Adenosine 3-5-bisphosphate + H2O => Phosphate + AMP  (cytosol)
   Genes: kst:KSMBR1_2007 or dal:Dalk_2742 or ele:Elen_1808

46. Os03g0599800 protein, EC 5.4.99.30
   UDP-L-arabinofuranose <=> UDP-L-arabinose  (cytosol)
   Genes: ddt:AAY81_04510

47. Purine-Nucleoside:Phosphate Ribosyltransferase, EC 2.4.2.1
   Purine + Ribose 1-phosphate => Nebularine + Phosphate  (cytosol)
   Genes: olo:ADJ70_08330

48. (S)-2-Acetolactate pyruvate-lyase (carboxylating), EC 2.2.1.6
   2-Hydroxyethyl-ThPP + Pyruvate <=> TPP + (2S)-2-hydroxy-2-methyl-3-oxobutanoate  (cytosol)
   Genes: ele:Elen_1876 or ele:Elen_1877

49. (S)-2-Aceto-2-hydroxybutanoate pyruvate-lyase (carboxylating), EC 2.2.1.6
   2-Oxobutyrate + 2-Hydroxyethyl-ThPP <=> 2-Aceto-2-hydroxybutanoate + TPP  (cytosol)
   Genes: ele:Elen_1876 or ele:Elen_1877

50. 2-Acetolactate pyruvate-lyase (carboxylating), EC 2.2.1.6
   Pyruvate + 2-Hydroxyethyl-ThPP <=> TPP + ALCTT  (cytosol)
   Genes: ele:Elen_1876 or ele:Elen_1877

51. ATP:adenylylsulfate 3'-phosphotransferase, EC 2.7.1.25
   Adenylylselenate + ATP <=> 3'-Phosphoadenylylselenate + ADP + H+  (cytosol)
   Genes: tmo:TMO_0687 or hdt:HYPDE_32503 or rop:ROP_09870 or aol:S58_11700 or ksc:CD178_02331 or rpc:RPC_4017 or rpe:RPE_1761 or pmob:HG718_01310

52. Atp:L-Selenomethione S-Adenosyltransferase, EC 2.5.1.6
   H2O + ATP + Selenomethionine <=> Se-Adenosylselenomethionine + Phosphate + PPi + H+  (cytosol)
   Genes: eyy:EGYY_12560

53. N-Acetylmuramoyl-Ala amidohydrolase, EC 3.5.1.28
   N-Acetylmuramoyl-Ala + H2O <=> N-Acetyl-D-muramoate + L-Alanine  (cytosol)
   Genes: cdj:BFC22_03470 or roc:HF520_02550 or avu:BK816_07050 or lys:LBYS11_15145 or cth:Cthe_0605 or lagl:BEN83_03485 or erz:ER308_10870

54. Nitrite:(acceptor) oxidoreductase, EC 1.7.99.4
   H2O + Nitrite + 2 Cytochrome c3+ <=> Nitrate + 3 H+ + 2 Cytochrome c2+  (cytosol)
   Genes: dap:Dacet_0086 or bfn:OI25_6441 or gbi:PG2T_03370 or sus:Acid_2928

55. Nitric Oxide,Nad(P)H:Oxygen Oxidoreductase, EC 1.14.12.17
   2 NO + 2 O2 + NADH-P-OR-NOP <=> H+ + 2 Nitrate + NAD(P)+  (cytosol)

56. 4-Aminobenzoate Hydroxylase, EC 1.14.13.27
   NADH-P-OR-NOP + O2 + 2 H+ + ABEE <=> p-Aminophenol + NAD(P)+ + H2O + CO2  (cytosol)

57. 2-dehydro-L-idonate:NADP+ 5-oxidoreductase, EC 1.1.1.274
   2-Dehydro-D-galactonate + NADP <=> 2,5-diketo-D-gluconate + NADPH + H+  (cytosol)
   Genes: acto:C3V41_00265 or paci:A4V11_07265

58. UDP-glucose:ditrans,octacis-undecaprenyl-phosphate glucose phosphotransferase, EC 2.7.8.31
   (2Z,6Z,10Z,14Z,18Z,22Z,26Z,30Z,34E,38E)-3,7,11,15,19,23,27,31,35,39,43-undecamethyltetratetraconta-2,6,10,14,18,22,26,30,34,38,42-undecaen-1-yl phosphate + UDP-glucose <=> alpha-D-Glucopyranosyl-diphospho-ditrans,octacis-undecaprenol + UMP  (cytosol)
   Genes: hrr:HZS55_05840 or btho:Btheta7330_02882 or hmu:Hmuk_1450

59. Nicotinate Nucleotide Pyrophosphate Phosphoribosyltransferase Carboxylating
   3 Quinolinate + H+ + 5 PRPP => 13 CO + 6 PPi + 3 Nicotinate ribonucleotide  (cytosol)
   Genes: mem:Memar_0821 or pcat:Pcatena_03100

60. R05617_c
   14 Farnesylfarnesylgeraniol + 37 1-4-Dihydroxy-2-naphthoate <=> 27 CO2 + 14 PPi + 135 H+ + 47 2dmmq7  (cytosol)
   Genes: ele:Elen_1594

61. 3-Methyl-2-Oxobutanoate:Lipoamide Oxidoreductase(Decarboxylating And Acceptor-2-Methylpropanoylating), EC 1.2.4.4
   Lipoamide + H+ + 3-Methyl-2-oxobutanoate => S-(2-Methylpropionyl)-dihydrolipoamide + CO2  (cytosol)
   Genes: phm:PSMK_10410

62. 2-oxoisovalerate dehydrogenase, putative / 3-methyl-2-oxobutanoate dehydrogenase, putative / branched-chain alpha-keto acid dehydrogenase E1 alpha subunit, putative, EC 1.2.4.4
   2-Oxo-3-methylvalerate + H+ + Lipoamide <=> S-(2-Methylbutanoyl)-dihydrolipoamide + CO2  (cytosol)
   Genes: phm:PSMK_10410

63. dTDPglucose 4-epimerase, EC 5.1.3.2
   dTDPglucose <=> dTDP-galactose  (cytosol)
   Genes: eyy:EGYY_29080

64. ATP:N-acetyl-D-glucosamine 1-phosphotransferase, EC 2.7.1.162
   N-Acetyl-beta-D-glucosamine + ATP <=> 2-acetamido-2-deoxy-1-O-phosphonato-alpha-D-glucopyranose + ADP + H+  (cytosol)
   Genes: mro:MROS_1678

65. Udp Glucose Nad 6 Oxidoreductase
   H2O + NAD + UDP-glucose => NADH + 4 H+ + UDPglucuronate  (cytosol)
   Genes: bla:BLA_0593 or lmal:LM596_04595

66. Alpha-D-Glucuronate:N-Acetyl-Beta-D-Galactosaminyl-(1->4)-Beta-D-Glucuronosyl-Proteoglycan 3-Beta-Glucuronosyltransferase, EC 2.4.1.226
   N-Acetyl-beta-D-galactosaminyl-(1->4)-beta-D- glucuronosylproteoglycan + UDPglucuronate <=> beta-D-Glucuronosyl-(1->3)-N-acetyl-beta-D-galactosaminyl-(1->4)- beta-D-glucuronosylproteoglycan + UDP  (cytosol)
   Genes: fbl:Fbal_0446 or ifl:C1H71_08995

67. CTP:tRNA cytidylyltransferase, EC 2.7.7.72
   tRNA with a 3' cytidine + CTP <=> tRNA with a 3' CC + PPi + H+  (cytosol)
   Genes: ele:Elen_2057

68. ATP:tRNA adenylyltransferase, EC 2.7.7.72
   tRNA with a 3' CC + ATP <=> tRNA with a 3' CCA end + PPi + H+  (cytosol)
   Genes: ele:Elen_2057

69. Histidinol dehydrogenase, EC 1.1.1.23
   H2O + 2 NAD + L-Histidinol <=> 2 NADH + 3 H+ + L-Histidine  (cytosol)
   Genes: ele:Elen_1079

70. NADH:(quinone-acceptor) oxidoreductase, EC 1.6.5.2
   Vitamin K + NADH + H+ <=> Reduced Vitamin K + NAD  (cytosol)
   Genes: dgi:Desgi_2643 or acii:C4901_04105 or tye:THEYE_A0331

71. B-Galactosidase, EC 3.2.1.108, 3.2.1.23
   Galactose + D-Glucose => LACT + H2O  (cytosol)
   Genes: sur:STAUR_1759 or bbp:BBPR_0482

72. tRNA-guanine:queuine tRNA-ribosyltransferase, EC 2.4.2.29
   Base Q + tRNA guanine <=> tRNA queuine + Guanine  (cytosol)
   Genes: eyy:EGYY_21360 or psf:PSE_3210

73. Aconitate Hydratase, Glyoxysome, EC 4.2.1.3
   Citrate <=> Isocitrate  (cytosol)
   Genes: ele:Elen_2333

74. Acylphosphatase, EC 3.6.1.7
   H2O + 1,3-Bisphospho-D-glycerate => Phosphate + H+ + 3-Phosphoglycerate  (cytosol)
   Genes: pecq:AD017_30410

75. diacylglycerol kinase (n-C16:0), EC 2.7.1.107
   1,2-Diacyl-sn-glycerol dihexadecanoyl + ATP <=> 1,2-dihexadecanoyl-sn-glycerol 3-phosphate + ADP  (cytosol)

76. palmitoyl-1-acylglycerol-3-phosphate O-acyltransferase, EC 2.3.1.51
   1-hexadecanoyl-sn-glycerol 3-phosphate + Palmitoyl-CoA <=> CoA + 1,2-dihexadecanoyl-sn-glycerol 3-phosphate  (cytosol)

77. CDP-Diacylglycerol pyrophostatase (n-C16:0), EC 3.6.1.26
   CDP-1,2-dihexadecanoylglycerol + H2O <=> CMP + H+ + 1,2-dihexadecanoyl-sn-glycerol 3-phosphate  (cytosol)

78. CDP-Diacylglycerol pyrophostatase (n-C14:0), EC 3.6.1.26
   CDP-1,2-ditetradecanoylglycerol + H2O <=> CMP + H+ + 1,2-ditetradecanoyl-sn-glycerol 3-phosphate  (cytosol)

79. diacylglycerol kinase (n-C14:0), EC 2.7.1.107
   ATP + 1,2-Diacyl-sn-glycerol ditetradecanoyl <=> ADP + 1,2-ditetradecanoyl-sn-glycerol 3-phosphate  (cytosol)

80. Hydrogen selenide:NADP+ oxidoreductase, EC 1.8.1.2
   3 H2O + 3 NADPH + Selenide <=> 3 NADP + 10 H+ + Selenite  (cytosol)

81. Peptidoglycan synthesis
   Undecaprenyl-diphospho-N-acetylmuramoyl-(N-acetylglucosamine)-L-alanyl-gamma-D-glutamyl-L-lysyl-D-alanyl-D-alanine + Undecaprenyl-diphospho-N-acetylmuramoyl--N-acetylglucosamine-L-ala-D-glu-meso-2-6-diaminopimeloyl-D-ala-D-ala + 4 ATP + H2O => generic peptidoglycan (mass) + Bactoprenyl diphosphate + 0.5 D-Alanine + 4 ADP + 4 Phosphate  (cytosol)

82. Gram positive cell wall biosynthesis
   0.05 Teichoic acid + 1.5 generic peptidoglycan (mass) => Cell Wall polymer  (cytosol)

83. palmitoyl-UDP-glucosyltransferase (monoglucosyl)
   UDP-glucose + 1,2-Diacyl-sn-glycerol dihexadecanoyl <=> UDP + Monoglucosyl-1,2 dipalmitoylglycerol  (cytosol)

84. palmitoyl-UDP-glucosyltransferase (diglucosyl)
   Monoglucosyl-1,2 dipalmitoylglycerol + UDP-glucose <=> Diglucosyl-1,2 dipalmitoylglycerol + UDP  (cytosol)

85. rxn11036
   H2O + ATP + CO2 + Dimethylacryloyl-CoA => 3-Methylglutaconyl-CoA + ADP + Phosphate + 2 H+  (cytosol)

86. RNA transcription
   0.5 CTP + 0.5 UTP + 2 ATP + 0.5 GTP + H2O => RNA transcription + 2 ADP + 2 Phosphate + PPi  (cytosol)

87. alcohol dehydrogenase [NAD(P)+], EC 1.1.1.71
   Fenchyl alcohol + NADP <=> Geranial + NADPH + H+  (cytosol)

88. Aldehyde Dehydrogenase [Nad(P)+], EC 1.2.1.5
   H2O + NADP + 2 H+ + Geranial <=> NADPH + Decanoate  (cytosol)

89. Deoxycytidine kinase, EC 2.7.1.74
   dGTP + Deoxycytidine <=> ADP + H+ + dCMP  (cytosol)

90. Sodium Pump, EC 3.6.3.9, 7.2.2.l
   H2O [extracellular] + ATP [cytosol] + 2 K+ [extracellular] + 3 Na+ [extracellular] <=> ADP [cytosol] + Phosphate [cytosol] + H+ [cytosol] + 2 K+ [cytosol] + 3 Na+ [cytosol]

91. DNA replication
   dATP + 0.5 dCTP + TTP + 0.5 dGTP + 4 ATP + H2O => DNA replication + 4 ADP + 4 Phosphate + PPi  (cytosol)

92. myristoyl-UDP-glucosyltransferase (monoglucosyl)
   1,2-Diacyl-sn-glycerol ditetradecanoyl + UDP-glucose <=> UDP + Monoglucosyl-1,2 dimyristoylglycerol  (cytosol)

93. myristoyl-UDP-glucosyltransferase (diglucosyl)
   Monoglucosyl-1,2 dimyristoylglycerol + UDP-glucose <=> Diglucosyl-1,2 dimyristoylglycerol + UDP  (cytosol)

94. Teichoic acid biosynthesis
   N-Acetyl-beta-D-mannosaminyl-1,4-N-acetyl-D- glucosaminyldiphosphoundecaprenol + CDPglycerol => CMP + Teichoic acid  (cytosol)

Genes: gms:SOIL9_14150, mgm:Mmc1_2943, bpe:BP3507, ccx:COCOR_02309, scl:sce2847, mai:MICA_2186, ppsc:EHS13_20670, mlg:CWB41_12510, sua:Saut_1873, gca:Galf_1641, rhj:HZY79_12550, mem:Memar_1007, ppd:Ppro_3524, mig:Metig_0928, rpa:RPA0134, mhu:Mhun_2588, rub:GBA63_09860, cbac:JI75_03400, ele:Elen_2995, lagg:B0E33_10030, ele:Elen_2928, dpr:Despr_1357, toc:Toce_1205, thq:T2812B_05380, dsd:GD606_05810, ele:Elen_0295, ddt:AAY81_09225, rch:RUM_07500, aeq:AEQU_1955, fbl:Fbal_0446, ifl:C1H71_08995, kst:KSMBR1_2007, dal:Dalk_2742, ele:Elen_1808, ddt:AAY81_04510, olo:ADJ70_08330, ele:Elen_1876, ele:Elen_1877, eyy:EGYY_05880, cbac:JI75_06975, tmo:TMO_0687, hdt:HYPDE_32503, rop:ROP_09870, aol:S58_11700, ksc:CD178_02331, rpc:RPC_4017, rpe:RPE_1761, pmob:HG718_01310, eyy:EGYY_12560, cdj:BFC22_03470, roc:HF520_02550, avu:BK816_07050, lys:LBYS11_15145, cth:Cthe_0605, lagl:BEN83_03485, erz:ER308_10870, dap:Dacet_0086, bfn:OI25_6441, gbi:PG2T_03370, sus:Acid_2928, acto:C3V41_00265, paci:A4V11_07265, hrr:HZS55_05840, btho:Btheta7330_02882, hmu:Hmuk_1450, mem:Memar_0821, pcat:Pcatena_03100, ele:Elen_1594, phm:PSMK_10410, eyy:EGYY_29080, mro:MROS_1678, bla:BLA_0593, lmal:LM596_04595, ttm:Tthe_0147, psyt:DSAG12_03221, cace:CACET_c04130, ele:Elen_2057, ele:Elen_1079, dgi:Desgi_2643, acii:C4901_04105, tye:THEYE_A0331, sur:STAUR_1759, bbp:BBPR_0482, eyy:EGYY_21360, psf:PSE_3210, sro:Sros_5941, btp:D805_0402, ele:Elen_2333, ag:CAA35093, cbac:JI75_06640, pecq:AD017_30410, lfr:LC40_0226